Organism: Xenopus tropicalis

Receptors in cell-cell communication lists:
- trpm6: listed by ConnectomeDB2025; inferred from the human pair; PMID 30139743

Ligand: umod.3